UDP-N-acetyl-alpha-D-glucosamine biosynthesis in Clavibacter phaseoli

Class: Nucleotide-sugar biosynthesis. Proteins placed by automatic annotation (unreviewed entries).

Sub-pathway: UDP-N-acetyl-alpha-D-glucosamine from N-acetyl-alpha-D-glucosamine 1-phosphate
Step 1 of 1: UDP-N-acetylglucosamine diphosphorylase (EC 2.7.7.23); glucosamine-1-phosphate N-acetyltransferase (EC 2.3.1.157). Genes: glmU (ITJ42_13955, A0A8I0SD43)
  N-acetyl-alpha-D-glucosamine 1-phosphate + UTP + H(+) = UDP-N-acetyl-alpha-D-glucosamine + diphosphate [RHEA:13509]
  alpha-D-glucosamine 1-phosphate + acetyl-CoA = N-acetyl-alpha-D-glucosamine 1-phosphate + CoA + H(+) [RHEA:13725]
